Menaquinone biosynthesis in Deinococcus cavernae

Class: Quinol/quinone metabolism. Proteins placed by automatic annotation (unreviewed entries).

Sub-pathway: menaquinol from 1,4-dihydroxy-2-naphthoate
Step 1 of 2: 1,4-dihydroxy-2-naphthoate polyprenyltransferase (EC 2.5.1.74). Genes: menA (D3875_00995, A0A418VHZ6)
  an all-trans-polyprenyl diphosphate + 1,4-dihydroxy-2-naphthoate + H(+) = a 2-demethylmenaquinol + CO2 + diphosphate [RHEA:26478]
Step 2 of 2: demethylmenaquinone methyltransferase (EC 2.1.1.163). Genes: ubiE (D3875_12550, A0A418V850)
  a 2-demethylmenaquinol + S-adenosyl-L-methionine = a menaquinol + S-adenosyl-L-homocysteine + H(+) [RHEA:42640]

Not placed at a step:
Member: futalosine hydrolase (EC 3.2.2.26). Genes: mqnB (D3875_19760, A0A418VBP9)
  futalosine + H2O = dehypoxanthine futalosine + hypoxanthine [RHEA:25904]
Member: aminodeoxyfutalosine synthase (EC 2.5.1.120). Genes: mqnE (D3875_17315, A0A418VAC1)
  3-[(1-carboxyvinyl)-oxy]benzoate + S-adenosyl-L-methionine + H2O = 6-amino-6-deoxyfutalosine + hydrogencarbonate + L-methionine + H(+) [RHEA:33075]
Member: cyclic dehypoxanthinyl futalosine synthase (EC 1.21.98.1). Genes: mqnC (D3875_16285, A0A418V9S7)
  dehypoxanthine futalosine + S-adenosyl-L-methionine = cyclic dehypoxanthinylfutalosinate + 5'-deoxyadenosine + L-methionine + H(+) [RHEA:33083]
Member: 5,8-dihydroxy-2-naphthoate synthase (EC 4.1.99.29). Genes: mqnD (D3875_19730, A0A418VBP8)
  cyclic dehypoxanthinylfutalosinate = 1,4-dihydroxy-6-naphthoate + dihydroxyacetone [RHEA:33087]
Member: chorismate dehydratase (EC 4.2.1.151). Genes: mqnA (D3875_17305, A0A418VAE0)
  chorismate = 3-[(1-carboxyvinyl)-oxy]benzoate + H2O [RHEA:40051]
Other members. Genes: menC (D3875_15265, A0A418V9G7)
